# Lipid metabolism > glycerolipid biosynthesis > phosphatidylethanolamine > mitochondrial phosphatidylserine decarboxylation pathway > membrane juxtaposition-dependent route > MICOS complex > component Mic60

Organism: Asparagus officinalis
Source: MapMan bin assignment (PLAZA 5.0)

Genes assigned to this bin (1):
- evm.TU.AsparagusV1_08.2216.V1.1

Identifier: 5.2.4.3.2.1.1
Parent bin: Lipid metabolism > glycerolipid biosynthesis > phosphatidylethanolamine > mitochondrial phosphatidylserine decarboxylation pathway > membrane juxtaposition-dependent route > MICOS complex
